# Terpenoid backbone biosynthesis - Rhodococcus pyridinivorans SB3094
KEGG pathway rpy00900
Organism: Rhodococcus pyridinivorans SB3094 (Prokaryotes > Bacteria > Actinomycetota > Rhodococcus)
Derived from the reference map by orthology, which does not show that the pathway is active here.
Class: Metabolism > Metabolism of terpenoids and polyketides

C5 isoprenoid biosynthesis, non-mevalonate pathway (module M00096, complete in this genome)
1) D-Glyceraldehyde 3-phosphate + Pyruvate <=> 1-Deoxy-D-xylulose 5-phosphate. Pyruvate + D-Glyceraldehyde 3-phosphate <=> 1-Deoxy-D-xylulose 5-phosphate + CO2 (R05636, EC 2.2.1.7). Catalysed by 1-deoxy-D-xylulose-5-phosphate synthase: Y013_01920.
2) 1-Deoxy-D-xylulose 5-phosphate => 2-C-Methyl-D-erythritol 4-phosphate. 2-C-Methyl-D-erythritol 4-phosphate + NADP+ <=> 1-Deoxy-D-xylulose 5-phosphate + NADPH + H+ (R05688, EC 1.1.1.267). Catalysed by 1-deoxy-D-xylulose-5-phosphate reductoisomerase: Y013_01160.
3) 2-C-Methyl-D-erythritol 4-phosphate => 4-(Cytidine 5'-diphospho)-2-C-methyl-D-erythritol. 2-C-Methyl-D-erythritol 4-phosphate + CTP <=> 4-(Cytidine 5'-diphospho)-2-C-methyl-D-erythritol + Diphosphate (R05633, EC 2.7.7.60). Catalysed by 2-C-methyl-D-erythritol 4-phosphate cytidylyltransferase: Y013_18855.
4) 4-(Cytidine 5'-diphospho)-2-C-methyl-D-erythritol => 2-Phospho-4-(cytidine 5'-diphospho)-2-C-methyl-D-erythritol. 4-(Cytidine 5'-diphospho)-2-C-methyl-D-erythritol + ATP <=> 2-Phospho-4-(cytidine 5'-diphospho)-2-C-methyl-D-erythritol + ADP (R05634, EC 2.7.1.148). Catalysed by 4-diphosphocytidyl-2-C-methyl-D-erythritol kinase: Y013_21465.
5) 2-Phospho-4-(cytidine 5'-diphospho)-2-C-methyl-D-erythritol => 2-C-Methyl-D-erythritol 2,4-cyclodiphosphate. 2-Phospho-4-(cytidine 5'-diphospho)-2-C-methyl-D-erythritol <=> 2-C-Methyl-D-erythritol 2,4-cyclodiphosphate + CMP (R05637, EC 4.6.1.12). Catalysed by 2-C-methyl-D-erythritol 2,4-cyclodiphosphate synthase: Y013_18860.
6) 2-C-Methyl-D-erythritol 2,4-cyclodiphosphate => 1-Hydroxy-2-methyl-2-butenyl 4-diphosphate. 2-C-Methyl-D-erythritol 2,4-cyclodiphosphate + 2 Reduced ferredoxin <=> 1-Hydroxy-2-methyl-2-butenyl 4-diphosphate + H2O + 2 Oxidized ferredoxin (R08689, EC 1.17.7.1). Catalysed by (E)-4-hydroxy-3-methylbut-2-enyl-diphosphate synthase: Y013_01170. Alternatively: 1-Hydroxy-2-methyl-2-butenyl 4-diphosphate + H2O + Oxidized flavodoxin <=> 2-C-Methyl-D-erythritol 2,4-cyclodiphosphate + Reduced flavodoxin (R10859, EC 1.17.7.3). Catalysed by (E)-4-hydroxy-3-methylbut-2-enyl-diphosphate synthase: Y013_01170.
7) 1-Hydroxy-2-methyl-2-butenyl 4-diphosphate => Isopentenyl diphosphate. 1-Hydroxy-2-methyl-2-butenyl 4-diphosphate + 2 Reduced ferredoxin + 2 H+ <=> Isopentenyl diphosphate + 2 Oxidized ferredoxin + H2O (R05884, EC 1.17.7.4). Catalysed by 4-hydroxy-3-methylbut-2-en-1-yl diphosphate reductase: Y013_21930.
8) Isopentenyl diphosphate <=> Dimethylallyl diphosphate (R01123, EC 5.3.3.2). Catalysed by isopentenyl-diphosphate Delta-isomerase: Y013_17060.

C10-C20 isoprenoid biosynthesis, bacteria (module M00364, complete in this genome)
1) Dimethylallyl diphosphate + Isopentenyl diphosphate => Geranyl diphosphate. Dimethylallyl diphosphate + Isopentenyl diphosphate <=> Diphosphate + Geranyl diphosphate (R01658, EC 2.5.1.1). Catalysed by geranylgeranyl diphosphate synthase, type I: Y013_05845.
2) Geranyl diphosphate + Isopentenyl diphosphate => trans,trans-Farnesyl diphosphate. Geranyl diphosphate + Isopentenyl diphosphate <=> Diphosphate + trans,trans-Farnesyl diphosphate (R02003, EC 2.5.1.10). Catalysed by geranylgeranyl diphosphate synthase, type I: Y013_05845.
3) trans,trans-Farnesyl diphosphate + Isopentenyl diphosphate => Geranylgeranyl diphosphate. trans,trans-Farnesyl diphosphate + Isopentenyl diphosphate <=> Diphosphate + Geranylgeranyl diphosphate (R02061, EC 2.5.1.29). Catalysed by geranylgeranyl diphosphate synthase, type I: Y013_05845.

Further reactions
- Acetyl-CoA <=> Acetoacetyl-CoA. 2 Acetyl-CoA <=> CoA + Acetoacetyl-CoA (R00238, EC 2.3.1.9). Catalysed by acetyl-CoA C-acetyltransferase: Y013_00075, Y013_11485, Y013_13405, Y013_18180, Y013_19210, Y013_19405, Y013_21490, Y013_24230.
- Geranyl diphosphate + Isopentenyl diphosphate => 2-cis,6-trans-Farnesyl diphosphate. Geranyl diphosphate + Isopentenyl diphosphate <=> 2-cis,6-trans-Farnesyl diphosphate + Diphosphate (R08528, EC 2.5.1.68). Catalysed by short-chain Z-isoprenyl diphosphate synthase: Y013_21855.
- 1-Hydroxy-2-methyl-2-butenyl 4-diphosphate => Dimethylallyl diphosphate. Dimethylallyl diphosphate + 2 Oxidized ferredoxin + H2O <=> 1-Hydroxy-2-methyl-2-butenyl 4-diphosphate + 2 Reduced ferredoxin + 2 H+ (R08210, EC 1.17.7.4). Catalysed by 4-hydroxy-3-methylbut-2-en-1-yl diphosphate reductase: Y013_21930.
- trans,trans-Farnesyl diphosphate => di-trans,poly-cis-Undecaprenyl diphosphate. trans,trans-Farnesyl diphosphate + 8 Isopentenyl diphosphate <=> di-trans,poly-cis-Undecaprenyl diphosphate + 8 Diphosphate (R06447, EC 2.5.1.31). Catalysed by undecaprenyl diphosphate synthase: Y013_06390.

Modules complete in this genome
- C10-C20 isoprenoid biosynthesis, bacteria (M00364)
- C10-C20 isoprenoid biosynthesis, archaea (M00365)
- C5 isoprenoid biosynthesis, non-mevalonate pathway (M00096)
